Iron-sulfur cluster biosynthesis in Pseudomonas syringae

Class: Cofactor biosynthesis. Proteins placed by automatic annotation (unreviewed entries).

Member: cysteine desulfurase (EC 2.8.1.7). Genes: iscS (IV01_21825, A0A085VCE9)
  (sulfur carrier)-H + L-cysteine = (sulfur carrier)-SH + L-alanine [RHEA:43892]
